MapMan bin: Protein modification > phosphorylation > TKL protein kinase superfamily > MLK protein kinase families > protein kinase (MLK-I)
Species: Setaria italica
Database: MapMan bin assignment (PLAZA 5.0)
Identifier: 18.4.1.31.1
Parent bin: Protein modification > phosphorylation > TKL protein kinase superfamily > MLK protein kinase families

Genes assigned to this bin (2):
- Seita.5G230600
- Seita.3G128400
